Cellulose degradation in Komagataella phaffii GS115

Class: Glycan metabolism. Proteins placed by automatic annotation (unreviewed entries).

Other members. Genes: PAS_chr4_0013 (C4R6L7)
